# Terpenoid backbone biosynthesis - Lactococcus cremoris subsp. cremoris KW2
KEGG pathway llw00900
Organism: Lactococcus cremoris subsp. cremoris KW2 (Prokaryotes > Bacteria > Bacilli > Lactococcus)
Genes are placed on KEGG's reference pathway by orthology. The organism may not use every step.
Class: Metabolism > Metabolism of terpenoids and polyketides

## C10-C20 isoprenoid biosynthesis, bacteria (module M00364, complete in this genome)
Step 1: Dimethylallyl diphosphate + Isopentenyl diphosphate => Geranyl diphosphate. Dimethylallyl diphosphate + Isopentenyl diphosphate <=> Diphosphate + Geranyl diphosphate (R01658, EC 2.5.1.1). Catalysed by geranylgeranyl diphosphate synthase, type II: kw2_0830.
Step 2: Geranyl diphosphate + Isopentenyl diphosphate => trans,trans-Farnesyl diphosphate. Geranyl diphosphate + Isopentenyl diphosphate <=> Diphosphate + trans,trans-Farnesyl diphosphate (R02003, EC 2.5.1.10). Catalysed by geranylgeranyl diphosphate synthase, type II: kw2_0830.
Step 3: trans,trans-Farnesyl diphosphate + Isopentenyl diphosphate => Geranylgeranyl diphosphate. trans,trans-Farnesyl diphosphate + Isopentenyl diphosphate <=> Diphosphate + Geranylgeranyl diphosphate (R02061, EC 2.5.1.29). Catalysed by geranylgeranyl diphosphate synthase, type II: kw2_0830.

## C5 isoprenoid biosynthesis, mevalonate pathway (module M00095, partly present)
Step 1: Acetyl-CoA <=> Acetoacetyl-CoA. 2 Acetyl-CoA <=> CoA + Acetoacetyl-CoA (R00238, EC 2.3.1.9). Catalysed by acetyl-CoA C-acetyltransferase: kw2_1527, kw2_1762.
Step 2: Acetoacetyl-CoA + Acetyl-CoA => (S)-3-Hydroxy-3-methylglutaryl-CoA. (S)-3-Hydroxy-3-methylglutaryl-CoA + CoA <=> Acetyl-CoA + H2O + Acetoacetyl-CoA (R01978, EC 2.3.3.10). Catalysed by hydroxymethylglutaryl-CoA synthase: kw2_1528.
Step 3: (S)-3-Hydroxy-3-methylglutaryl-CoA => (R)-Mevalonate. Reaction R02082. No gene is listed for this step.
Step 4: (R)-Mevalonate => (R)-5-Phosphomevalonate. ATP + (R)-Mevalonate <=> ADP + (R)-5-Phosphomevalonate (R02245, EC 2.7.1.36). Catalysed by mevalonate kinase: mvk (kw2_0406).
Step 5: (R)-5-Phosphomevalonate => (R)-5-Diphosphomevalonate. ATP + (R)-5-Phosphomevalonate <=> ADP + (R)-5-Diphosphomevalonate (R03245, EC 2.7.4.2). Catalysed by phosphomevalonate kinase: kw2_0408.
Step 6: (R)-5-Diphosphomevalonate => Isopentenyl diphosphate. ATP + (R)-5-Diphosphomevalonate <=> ADP + Orthophosphate + Isopentenyl diphosphate + CO2 (R01121, EC 4.1.1.33). Catalysed by diphosphomevalonate decarboxylase: mvaD (kw2_0407).
Step 7: Isopentenyl diphosphate <=> Dimethylallyl diphosphate (R01123, EC 5.3.3.2). Catalysed by isopentenyl-diphosphate Delta-isomerase: fni (kw2_0409).

## Further reactions
(S)-3-Hydroxy-3-methylglutaryl-CoA <=> (R)-Mevalonate. (R)-Mevalonate + CoA + 2 NAD+ <=> (S)-3-Hydroxy-3-methylglutaryl-CoA + 2 NADH + 2 H+ (R02081, EC 1.1.1.88). Catalysed by hydroxymethylglutaryl-CoA reductase: kw2_1526.
D-Glyceraldehyde 3-phosphate + Pyruvate <=> 1-Deoxy-D-xylulose 5-phosphate. Pyruvate + D-Glyceraldehyde 3-phosphate <=> 1-Deoxy-D-xylulose 5-phosphate + CO2 (R05636, EC 2.2.1.7). Catalysed by 1-deoxy-D-xylulose-5-phosphate synthase: dxs1 (kw2_1423), dxs2 (kw2_1640).
trans,trans-Farnesyl diphosphate => di-trans,poly-cis-Undecaprenyl diphosphate. trans,trans-Farnesyl diphosphate + 8 Isopentenyl diphosphate <=> di-trans,poly-cis-Undecaprenyl diphosphate + 8 Diphosphate (R06447, EC 2.5.1.31). Catalysed by undecaprenyl diphosphate synthase: uppS (kw2_2192).

## Modules complete in this genome
C10-C20 isoprenoid biosynthesis, bacteria (M00364)
